One subsystem of 1944635.3 (emmamglass/ProbioticsAndWomensHealth), a genome-scale metabolic model of Sutterella seckii: 3 reactions and 4 genes.
The model file names no subsystems; reactions are grouped by the subsystem or pathway that their identifiers have in BiGG, VMH, KEGG or MetaCyc, so a group may be only a fragment of its pathway.
The model names genes by KEGG entries, such as pecq:AD017_30410. These are probably homologs, not this organism's own genes.

- Benzoyl phosphate + H2O => Phosphate + H+ + Benzoate in the cytosol. Benzoyl phosphate phosphohydrolase (EC 3.6.1.7), encoded by pecq:AD017_30410.
- Benzamide + H2O => NH3 + Benzoate in the cytosol. Acylamide aminohydrolase (EC 3.5.1.4), encoded by vei:Veis_0353 or lagg:B0E33_10030.
- 3-Hydroxy-5-oxohexanoate + Acetyl-CoA <=> 3-Hydroxy-5-oxohexanoyl-CoA + Acetate in the cytosol. 3-hydroxy-5-oxohexanoyl-CoA:acetate CoA-transferase (EC 2.8.3.-, 2.8.3.8), encoded by sutk:FG381_00145.

Subsystem: Aminobenzoate degradation